Tetrahydrofolate biosynthesis in Paenibacillus albiflavus

Class: Cofactor biosynthesis. Proteins placed by automatic annotation (unreviewed entries).

Sub-pathway: 2-amino-4-hydroxy-6-hydroxymethyl-7,8-dihydropteridine diphosphate from 7,8-dihydroneopterin triphosphate
Step 3 of 4: dihydroneopterin aldolase (EC 4.1.2.25). Genes: folB (E0485_19730, A0A4R4E457)
  7,8-dihydroneopterin = 6-hydroxymethyl-7,8-dihydropterin + glycolaldehyde [RHEA:10540]
Step 4 of 4: 2-amino-4-hydroxy-6-hydroxymethyldihydropteridine diphosphokinase (EC 2.7.6.3). Genes: folK (E0485_19735, A0A4R4E5P7)
  6-hydroxymethyl-7,8-dihydropterin + ATP = (7,8-dihydropterin-6-yl)methyl diphosphate + AMP + H(+) [RHEA:11412]

Sub-pathway: 7,8-dihydrofolate from 2-amino-4-hydroxy-6-hydroxymethyl-7,8-dihydropteridine diphosphate and 4-aminobenzoate
Step 1 of 2: dihydropteroate synthase (EC 2.5.1.15). Genes: folP (E0485_19725, A0A4R4E978)
  (7,8-dihydropterin-6-yl)methyl diphosphate + 4-aminobenzoate = 7,8-dihydropteroate + diphosphate [RHEA:19949]

Sub-pathway: 5,6,7,8-tetrahydrofolate from 7,8-dihydrofolate
Step 1 of 1: dihydrofolate reductase (EC 1.5.1.3). Genes: E0485_19450 (A0A4R4E9V6), E0485_05620 (A0A4R4EME2)
  (6S)-5,6,7,8-tetrahydrofolate + NADP(+) = 7,8-dihydrofolate + NADPH + H(+) [RHEA:15009]
